Organism: Bos taurus

Receptors in cell-cell communication lists:
- [this ligand] (CD166 antigen): listed by ConnectomeDB2025; inferred from the human pair; PMID 15048703, 23052204
- CD6: listed by ConnectomeDB2025; inferred from the human pair; PMID 16352806
- CHL1: listed by ConnectomeDB2025; inferred from the human pair; PMID 31300520
- L1CAM: listed by ConnectomeDB2025; inferred from the human pair; PMID 31300520
- NRP1: listed by ConnectomeDB2025; inferred from the human pair; PMID 31300520

Ligand: ALCAM
Protein name: CD166 antigen